5-methoxycarbonylmethyl-2-thiouridine-tRNA biosynthesis in Chaetomium globosum CBS 148.51

Class: tRNA modification. Proteins placed by automatic annotation (unreviewed entries).

Member: molybdopterin synthase sulfurtransferase (EC 2.8.1.11); molybdopterin-synthase adenylyltransferase (EC 2.7.7.80). Genes: uba4 (CHGG_01167, Q2HF37)
  [molybdopterin-synthase sulfur-carrier protein]-C-terminal Gly-Gly-AMP + S-sulfanyl-L-cysteinyl-[cysteine desulfurase] + AH2 = [molybdopterin-synthase sulfur-carrier protein]-C-terminal-Gly-aminoethanethioate + L-cysteinyl-[cysteine desulfurase] + A + AMP + 2 H(+) [RHEA:48612]
  [molybdopterin-synthase sulfur-carrier protein]-C-terminal Gly-Gly + ATP + H(+) = [molybdopterin-synthase sulfur-carrier protein]-C-terminal Gly-Gly-AMP + diphosphate [RHEA:43616]
Member: tRNA carboxymethyluridine synthase (EC 2.3.1.311). Genes: CHGG_07428 (Q2GX76)
  uridine(34) in tRNA + acetyl-CoA + S-adenosyl-L-methionine + H2O = 5-(carboxymethyl)uridine(34) in tRNA + 5'-deoxyadenosine + L-methionine + CoA + 2 H(+) [RHEA:61020]
Other members. Genes: CHGG_10395 (Q2GNQ9), NCS6 (CHGG_08946, Q2GSV8), CHGG_07160 (Q2GXZ4), CHGG_04584 (Q2H0W2), CHGG_06577 (Q2H438), NCS2 (CHGG_05578, Q2H6Y7)
